Folate transport and metabolism - Caulifigura coniformis
KEGG pathway ccos04981
Organism: Caulifigura coniformis (Prokaryotes > Bacteria > Planctomycetota > Caulifigura)
Derived from the reference map by orthology, which does not show that the pathway is active here.
Only part of this genome's gene assignments is listed here.
Class: Organismal Systems > Digestive system

Genes:
  metH (Pan44_00390): 5-methyltetrahydrofolate--homocysteine methyltransferase [K00548; EC 2.1.1.13]
  glyA (Pan44_00480): glycine hydroxymethyltransferase [K00600; EC 2.1.2.1]
